MapMan bin: Cell cycle organisation > mitosis and meiosis > metaphase to anaphase transition > Anaphase-Promoting Complex/Cyclosome (APC/C)-dependent ubiquitination > APC/C E3 ubiquitin protein ligase complex > arc lamp subcomplex
Species: Ceratophyllum demersum
Database: MapMan bin assignment (PLAZA 5.0)
Identifier: 13.3.3.1.1.2
Parent bin: Cell cycle organisation > mitosis and meiosis > metaphase to anaphase transition > Anaphase-Promoting Complex/Cyclosome (APC/C)-dependent ubiquitination > APC/C E3 ubiquitin protein ligase complex
Child terms with annotated genes: Cell cycle organisation > mitosis and meiosis > metaphase to anaphase transition > Anaphase-Promoting Complex/Cyclosome (APC/C)-dependent ubiquitination > APC/C E3 ubiquitin protein ligase complex > arc lamp subcomplex > component APC3 (1); Cell cycle organisation > mitosis and meiosis > metaphase to anaphase transition > Anaphase-Promoting Complex/Cyclosome (APC/C)-dependent ubiquitination > APC/C E3 ubiquitin protein ligase complex > arc lamp subcomplex > component APC6 (1); Cell cycle organisation > mitosis and meiosis > metaphase to anaphase transition > Anaphase-Promoting Complex/Cyclosome (APC/C)-dependent ubiquitination > APC/C E3 ubiquitin protein ligase complex > arc lamp subcomplex > component APC7 (1); Cell cycle organisation > mitosis and meiosis > metaphase to anaphase transition > Anaphase-Promoting Complex/Cyclosome (APC/C)-dependent ubiquitination > APC/C E3 ubiquitin protein ligase complex > arc lamp subcomplex > component APC8 (2)

Cell cycle organisation > mitosis and meiosis > metaphase to anaphase transition > Anaphase-Promoting Complex/Cyclosome (APC/C)-dependent ubiquitination > APC/C E3 ubiquitin protein ligase complex > arc lamp subcomplex > component APC3 (1):
CDE05G0835

Cell cycle organisation > mitosis and meiosis > metaphase to anaphase transition > Anaphase-Promoting Complex/Cyclosome (APC/C)-dependent ubiquitination > APC/C E3 ubiquitin protein ligase complex > arc lamp subcomplex > component APC6 (1):
CDE06G2579

Cell cycle organisation > mitosis and meiosis > metaphase to anaphase transition > Anaphase-Promoting Complex/Cyclosome (APC/C)-dependent ubiquitination > APC/C E3 ubiquitin protein ligase complex > arc lamp subcomplex > component APC7 (1):
CDE06G0920

Cell cycle organisation > mitosis and meiosis > metaphase to anaphase transition > Anaphase-Promoting Complex/Cyclosome (APC/C)-dependent ubiquitination > APC/C E3 ubiquitin protein ligase complex > arc lamp subcomplex > component APC8 (2):
CDE04G0088, CDE12G0785
